Galactose metabolism in Rhodococcus rhodochrous ATCC 21198
Subsystem of AGORA2 Rhodococcus rhodochrous ATCC 21198, a genome-scale metabolic model of Rhodococcus rhodochrous ATCC 21198, version 2.01. It holds 6 reactions and 10 genes.

1. 2-dehydro-3-deoxy-6-phosphogalactonate aldolase, EC 4.1.2.21
   2-Dehydro-3-deoxy-D-galactonate 6-phosphate <-> Glyceraldehyde 3-phosphate + Pyruvate  (cytosol)
   Genes: g.214743.CDS.1847

2. UTP-Glucose-1-Phosphate Uridylyltransferase, EC 2.7.7.9
   D-Glucose 1-phosphate + H+ + UTP <-> Diphosphate + UDPglucose  (cytosol)
   Genes: g.214743.CDS.685 or g.214743.CDS.1202

3. UDPglucose 4-Epimerase, EC 5.1.3.2
   UDPglucose <-> UDP-D-galactose(2-)  (cytosol)
   Genes: g.214743.CDS.1582 or g.214743.CDS.766 or g.214743.CDS.3925 or g.214743.CDS.5734

4. Galactose-1-Phosphate Uridylyltransferase, EC 2.7.7.10, 2.7.7.64
   D-galactopyranose 1-phosphate + H+ + UTP <-> Diphosphate + UDP-D-galactose(2-)  (cytosol)
   Genes: g.214743.CDS.900

5. b-galactosidase, EC 3.2.1.23
   H2O + Lactose -> D-Galactose + D-glucose  (cytosol)
   Genes: g.214743.CDS.2018 or g.214743.CDS.2018

6. Galactokinase, EC 2.7.1.6
   ATP + D-Galactose -> ADP + D-galactopyranose 1-phosphate + H+  (cytosol)
   Genes: g.214743.CDS.851

Genes: g.214743.CDS.1847, g.214743.CDS.851, g.214743.CDS.900, g.214743.CDS.685, g.214743.CDS.1202, g.214743.CDS.2018, g.214743.CDS.1582, g.214743.CDS.766, g.214743.CDS.3925, g.214743.CDS.5734